Organism: Chitinophaga oryziterrae. Proteins placed by automatic annotation (unreviewed entries).

Sub-pathway: chorismate from D-erythrose 4-phosphate and phosphoenolpyruvate
Step 3 of 7: 3-dehydroquinate dehydratase (EC 4.2.1.10). Genes: aroQ (GO495_21690, A0A6N8JD29)
  3-dehydroquinate = 3-dehydroshikimate + H2O [RHEA:21096]
Step 5 of 7: shikimate kinase (EC 2.7.1.71). Genes: aroK (GO495_04960, A0A6N8J6W6)
  shikimate + ATP = 3-phosphoshikimate + ADP + H(+) [RHEA:13121]
Step 6 of 7: 3-phosphoshikimate 1-carboxyvinyltransferase (EC 2.5.1.19). Genes: aroA (GO495_10325, A0A6N8J9J4)
  3-phosphoshikimate + phosphoenolpyruvate = 5-O-(1-carboxyvinyl)-3-phosphoshikimate + phosphate [RHEA:21256]
Step 7 of 7: chorismate synthase (EC 4.2.3.5). Genes: aroC (GO495_10330, A0A6N8J6W0)
  5-O-(1-carboxyvinyl)-3-phosphoshikimate = chorismate + phosphate [RHEA:21020]

Pathway: chorismate biosynthesis (metabolic intermediate biosynthesis) in Chitinophaga oryziterrae.
